Pathway: Arginine biosynthesis - Cutibacterium acnes TypeIA2 P.acn31
KEGG pathway pax00220
Organism: Cutibacterium acnes TypeIA2 P.acn31 (Prokaryotes > Bacteria > Actinomycetota > Cutibacterium)
The steps and any description are KEGG's general ones. This genome's genes are matched to them by orthology.
Class: Metabolism > Amino acid metabolism

[Ornithine biosynthesis, glutamate => ornithine (module M00028, complete in this genome)]
Step 1: L-Glutamate => N-Acetyl-L-glutamate. Acetyl-CoA + L-Glutamate <=> CoA + N-Acetyl-L-glutamate (R00259, EC 2.3.1.1). Catalysed by glutamate N-acetyltransferase / amino-acid N-acetyltransferase: TIA2EST36_06710.
Step 2: N-Acetyl-L-glutamate => N-Acetyl-L-glutamate 5-phosphate. ATP + N-Acetyl-L-glutamate <=> ADP + N-Acetyl-L-glutamate 5-phosphate (R02649, EC 2.7.2.8). Catalysed by acetylglutamate kinase: TIA2EST36_06705.
Step 3: N-Acetyl-L-glutamate 5-phosphate => N-Acetyl-L-glutamate 5-semialdehyde. N-Acetyl-L-glutamate 5-semialdehyde + Orthophosphate + NADP+ <=> N-Acetyl-L-glutamate 5-phosphate + NADPH + H+ (R03443, EC 1.2.1.38). Catalysed by N-acetyl-gamma-glutamyl-phosphate reductase: TIA2EST36_06715.
Step 4: N-Acetyl-L-glutamate 5-semialdehyde => N-Acetylornithine. N-Acetylornithine + 2-Oxoglutarate <=> N-Acetyl-L-glutamate 5-semialdehyde + L-Glutamate (R02283, EC 2.6.1.11). Catalysed by acetylornithine/N-succinyldiaminopimelate aminotransferase: TIA2EST36_06700.
Step 5: N-Acetylornithine <=> L-Ornithine. N-Acetylornithine + L-Glutamate <=> L-Ornithine + N-Acetyl-L-glutamate (R02282, EC 2.3.1.35). Catalysed by glutamate N-acetyltransferase / amino-acid N-acetyltransferase: TIA2EST36_06710.

[Arginine biosynthesis, ornithine => arginine (module M00844, complete in this genome)]
Step 1: Carbamoyl phosphate + L-Ornithine => L-Citrulline. Carbamoyl phosphate + L-Ornithine <=> Orthophosphate + L-Citrulline (R01398, EC 2.1.3.3). Catalysed by ornithine carbamoyltransferase: TIA2EST36_02905.
Step 2: L-Citrulline + L-Aspartate => N-(L-Arginino)succinate. ATP + L-Citrulline + L-Aspartate <=> AMP + Diphosphate + N-(L-Arginino)succinate (R01954, EC 6.3.4.5). Catalysed by argininosuccinate synthase: TIA2EST36_10725.
Step 3: N-(L-Arginino)succinate => L-Arginine + Fumarate. N-(L-Arginino)succinate <=> Fumarate + L-Arginine (R01086, EC 4.3.2.1). Catalysed by argininosuccinate lyase: TIA2EST36_06695.

[Ornithine-ammonia cycle (module M00978, partly present)]
Step 1: Ammonia => L-Glutamine. ATP + L-Glutamate + Ammonia <=> ADP + Orthophosphate + L-Glutamine (R00253, EC 6.3.1.2). Catalysed by glutamine synthetase: TIA2EST36_03325, TIA2EST36_03360.
Step 2: L-Glutamine => Carbamoyl phosphate. 2 ATP + L-Glutamine + HCO3- + H2O <=> 2 ADP + Orthophosphate + L-Glutamate + Carbamoyl phosphate (R00575, EC 6.3.5.5). Catalysed by carbamoyl-phosphate synthase large subunit: carB (TIA2EST36_04940); carbamoyl-phosphate synthase small subunit: TIA2EST36_04935.
Step 3: Carbamoyl phosphate => L-Citrulline. Reaction R01398 (TIA2EST36_02905), as in step 1 of module M00844.
Step 4: L-Citrulline => N-(L-Arginino)succinate. Reaction R01954 (TIA2EST36_10725), as in step 2 of module M00844.
Step 5: N-(L-Arginino)succinate => L-Arginine. Reaction R01086 (TIA2EST36_06695), as in step 3 of module M00844.
Step 6: L-Arginine => CO2 + Ammonia. Reaction R13308. No gene is listed for this step.

[Further reactions]
  L-Glutamate <=> Ammonia. L-Glutamate + NAD+ + H2O <=> 2-Oxoglutarate + Ammonia + NADH + H+ (R00243, EC 1.4.1.2). Catalysed by glutamate dehydrogenase: TIA2EST36_06590.
  Ammonia <=> Carbamoyl phosphate. ATP + Ammonia + HCO3- <=> ADP + Carbamoyl phosphate + H2O (R00150, EC 2.7.2.2). Catalysed by carbamate kinase: TIA2EST36_02910.
  L-Glutamate <=> Ammonia. L-Glutamate + NADP+ + H2O <=> 2-Oxoglutarate + Ammonia + NADPH + H+ (R00248, EC 1.4.1.4). Catalysed by glutamate dehydrogenase (NADP+): TIA2EST36_07575.
  L-Arginine <=> L-Citrulline. L-Arginine + H2O <=> L-Citrulline + Ammonia (R00552, EC 3.5.3.6). Catalysed by arginine deiminase: TIA2EST36_02900.
  L-Glutamine => Ammonia. L-Glutamine + H2O <=> L-Glutamate + Ammonia (R00256, EC 3.5.1.2, 6.3.5.5). Catalysed by carbamoyl-phosphate synthase large subunit: carB; carbamoyl-phosphate synthase small subunit: TIA2EST36_04935; phosphoribosylformylglycinamidine synthase subunit PurQ / glutaminase: TIA2EST36_09705.

[Modules complete in this genome]
  Ornithine biosynthesis, glutamate => ornithine (M00028)
  Arginine biosynthesis, ornithine => arginine (M00844)
